UDP-alpha-D-xylose biosynthesis in Vibrio gazogenes DSM 21264 = NBRC 103151

Class: Nucleotide-sugar biosynthesis. Proteins placed by automatic annotation (unreviewed entries).

Other members. Genes: SAMN02745781_02727 (A0A1M5D1T0)
